Organism: Paraphotobacterium marinum. Proteins placed by automatic annotation (unreviewed entries).

Sub-pathway: 5-aminolevulinate from L-glutamyl-tRNA(Glu)
Step 1 of 2: glutamyl-tRNA reductase (EC 1.2.1.70). Genes: hemA (CF386_01035, A0A220VBQ5)
  (S)-4-amino-5-oxopentanoate + tRNA(Glu) + NADP(+) = L-glutamyl-tRNA(Glu) + NADPH + H(+) [RHEA:12344]
Step 2 of 2: glutamate-1-semialdehyde 2,1-aminomutase (EC 5.4.3.8). Genes: hemL (CF386_04555, A0A220VDG0)
  (S)-4-amino-5-oxopentanoate = 5-aminolevulinate [RHEA:14265]

Sub-pathway: coproporphyrinogen-III from 5-aminolevulinate
Step 1 of 4: porphobilinogen synthase (EC 4.2.1.24). Genes: CF386_06690 (A0A220VE79)
  2 5-aminolevulinate = porphobilinogen + 2 H2O + H(+) [RHEA:24064]
Step 2 of 4: hydroxymethylbilane synthase (EC 2.5.1.61). Genes: hemC (CF386_03550, A0A220VDC1)
  4 porphobilinogen + H2O = hydroxymethylbilane + 4 NH4(+) [RHEA:13185]
Step 3 of 4: uroporphyrinogen-III synthase (EC 4.2.1.75). Genes: CF386_03545 (A0A220VD16)
  hydroxymethylbilane = uroporphyrinogen III + H2O [RHEA:18965]
Step 4 of 4: uroporphyrinogen decarboxylase (EC 4.1.1.37). Genes: hemE (CF386_03945, A0A220VD18)
  uroporphyrinogen III + 4 H(+) = coproporphyrinogen III + 4 CO2 [RHEA:19865]

Pathway: protoporphyrin-IX biosynthesis (porphyrin-containing compound metabolism) in Paraphotobacterium marinum.
